A KEGG organism pathway
Organism: Lineus longissimus (bootlace worm) (Eukaryotes > Animals > other Protostomes > Ribbon worms)
Genes are placed on KEGG's reference pathway by orthology. The organism may not use every step.

Reactions
L-Selenocysteine => L-Alanine + Hydrogen selenide. L-Selenocysteine + Reduced acceptor <=> Hydrogen selenide + L-Alanine + Acceptor (R03599, EC 4.4.1.16). Catalysed by selenocysteine lyase: 135496932.
Hydrogen selenide => Selenophosphoric acid. ATP + Hydrogen selenide + H2O <=> AMP + Selenophosphoric acid + Orthophosphate (R03595, EC 2.7.9.3). Catalysed by selenide, water dikinase: 135491558.
O-Phosphoseryl-tRNA(Sec) + Selenophosphoric acid => L-Selenocysteinyl-tRNA(Sec). O-Phosphoseryl-tRNA(Sec) + Selenophosphoric acid + H2O <=> L-Selenocysteinyl-tRNA(Sec) + 2 Orthophosphate (R08224, EC 2.9.1.2). Catalysed by O-phospho-L-seryl-tRNASec:L-selenocysteinyl-tRNA synthase: 135489037.
Dimethyl selenide <=> Trimethylselenonium. S-Adenosyl-L-methionine + Dimethyl selenide <=> S-Adenosyl-L-homocysteine + Trimethylselenonium (R09370, EC 2.1.1.96). Catalysed by methyltransferase: 135483514.
Selenate => Adenylyl selenate. ATP + Selenate <=> Diphosphate + Adenylyl selenate (R04929, EC 2.7.7.4). Catalysed by 3'-phosphoadenosine 5'-phosphosulfate synthase: 135496369.
Se-Methyl-L-selenocysteine => Methaneselenol. Se-Methyl-L-selenocysteine + H2O <=> Pyruvate + Ammonia + Methaneselenol (R09366, EC 4.4.1.1, 4.4.1.13). Catalysed by kynurenine---oxoglutarate transaminase / cysteine-S-conjugate beta-lyase / glutamine---phenylpyruvate transaminase: 135498544, 135498646, 135499107; cystathionine gamma-lyase: 135486241.
Se-Methyl-L-selenocysteine => Methylselenopyruvate. Se-Methyl-L-selenocysteine + 4-Methylthio-2-oxobutanoic acid <=> Methylselenopyruvate + L-Methionine (R09373, EC 2.6.1.-). Catalysed by kynurenine---oxoglutarate transaminase / cysteine-S-conjugate beta-lyase / glutamine---phenylpyruvate transaminase: 135498544, 135498646, 135499107.
L-Selenocystathionine => Selenohomocysteine. L-Selenocystathionine + H2O <=> Selenohomocysteine + Ammonia + Pyruvate (R04941, EC 4.4.1.13). Catalysed by kynurenine---oxoglutarate transaminase / cysteine-S-conjugate beta-lyase / glutamine---phenylpyruvate transaminase: 135498544, 135498646, 135499107.
Selenohomocysteine => L-Selenomethionine. Selenohomocysteine + 5-Methyltetrahydropteroyltri-L-glutamate <=> L-Selenomethionine + Tetrahydropteroyltri-L-glutamate (R09365, EC 2.1.1.13). Catalysed by 5-methyltetrahydrofolate--homocysteine methyltransferase: 135485493.
L-Selenomethionine => Methaneselenol. L-Selenomethionine + H2O <=> Methaneselenol + Ammonia + 2-Oxobutanoate (R04770, EC 4.4.1.1). Catalysed by cystathionine gamma-lyase: 135486241.
L-Selenomethionine => Selenomethionyl-tRNA(Met). ATP + L-Selenomethionine + tRNA(Met) <=> AMP + Diphosphate + Selenomethionyl-tRNA(Met) (R04773, EC 6.1.1.10). Catalysed by methionyl-tRNA synthetase: 135494694, 135497621.
Selenite => Hydrogen selenide. Hydrogen selenide + 3 NADP+ + 3 H2O <=> Selenite + 3 NADPH + 5 H+ (R03596, EC 1.8.1.9). Catalysed by thioredoxin reductase (NADPH): 135483765, 135490842.
L-Seryl-tRNA(Sec) => O-Phosphoseryl-tRNA(Sec). L-Seryl-tRNA(Sec) + ATP <=> O-Phosphoseryl-tRNA(Sec) + ADP (R08223, EC 2.7.1.164). Catalysed by O-phosphoseryl-tRNA(Sec) kinase: 135488906.
Methylselenic acid => Methaneselenol. 2 NADPH + 2 H+ + Methylselenic acid <=> 2 NADP+ + 2 H2O + Methaneselenol (R09372, EC 1.8.1.9). Catalysed by thioredoxin reductase (NADPH): 135483765, 135490842.

This pathway is Selenocompound metabolism - Lineus longissimus (bootlace worm).
KEGG pathway llon00450
Class: Metabolism > Metabolism of other amino acids
